L-lysine degradation via saccharopine pathway in Nicator chloris

Class: Amino-acid degradation. Proteins placed by automatic annotation (unreviewed entries).

Sub-pathway: glutaryl-CoA from L-lysine
Step 1 of 6: saccharopine dehydrogenase (NADP(+), L-lysine-forming) (EC 1.5.1.8); saccharopine dehydrogenase (NAD(+), L-glutamate-forming) (EC 1.5.1.9). Genes: Aass (NICCHL_R01353, A0A852HMB4)
  L-saccharopine + NADP(+) + H2O = L-lysine + 2-oxoglutarate + NADPH + H(+) [RHEA:19373]
  L-saccharopine + NAD(+) + H2O = (S)-2-amino-6-oxohexanoate + L-glutamate + NADH + H(+) [RHEA:24520]

Not placed at a step:
Other members. Genes: Dlst (NICCHL_R09410, A0A852H4P3)
